EMBL GEMs Sinomonas atrocyanea KCTC 3377: Central Metabolism
Organism: Sinomonas atrocyanea KCTC 3377
4 reactions and 9 genes.
The model file names no subsystems; reactions are grouped by the subsystem or pathway that their identifiers have in BiGG, VMH, KEGG or MetaCyc, so a group may be only a fragment of its pathway.

1. Glycerol-3-phosphate dehydrogenase (FAD), EC 1.1.99.5
   FAD + Glycerol 3-phosphate → Dihydroxyacetone phosphate + FADH2  (cytosol)
   Genes: WP_066494322.1

2. Gamma-hydroxybutyrate dehydrogenase (NADPH), EC 1.1.1.-, 1.1.1.
   H+ + NADPH + Succinic semialdehyde ⇌ Gamma-hydroxybutyrate + NADP+  (cytosol)
   Genes: WP_084249346.1

3. Inositol 2-dehydrogenase, EC 1.1.1.18
   Myo-Inositol + NAD+ → H+ + NADH + 2-Inosose  (cytosol)
   Genes: WP_066496390.1 or WP_066496425.1 or WP_084249384.1

4. 3-oxoacid CoA-transferase (Succinyl-CoA: acetoacetate), EC 2.8.3.5
   Acetoacetate + Succinyl-CoA → Acetoacetyl-CoA + Succinate  (cytosol)
   Genes: WP_066500055.1 or (WP_066497195.1 and WP_066497197.1) or (WP_066497197.1 and WP_066500055.1) or (WP_066500053.1 and WP_066500055.1)